RNA biosynthesis > transcriptional regulation > transcriptional repression > LEUNIG-SEUSS repressor complex
Oropetium thomaeum, MapMan bin assignment (PLAZA 5.0)

Identifier: 15.5.51.6
Parent bin: RNA biosynthesis > transcriptional regulation > transcriptional repression
Child terms with annotated genes: RNA biosynthesis > transcriptional regulation > transcriptional repression > LEUNIG-SEUSS repressor complex > component LUG/LUH (4); RNA biosynthesis > transcriptional regulation > transcriptional repression > LEUNIG-SEUSS repressor complex > adapter component SEU/SLK (3)

RNA biosynthesis > transcriptional regulation > transcriptional repression > LEUNIG-SEUSS repressor complex > component LUG/LUH (4):
Ot_Chr4_g23625, Ot_Chr3_g19432, Ot_Chr3_g07281, Ot_Chr1_gn30528

RNA biosynthesis > transcriptional regulation > transcriptional repression > LEUNIG-SEUSS repressor complex > adapter component SEU/SLK (3):
Ot_Chr7_g09534, Ot_Chr10_g16948, Ot_Chr2_g10776
